# RNA biosynthesis > DNA-binding transcriptional regulation > basic DNA-binding domain > basic leucine zipper (bZIP) domain > bZIP class-B transcription factor

Organism: Solanum tuberosum
Source: MapMan bin assignment (Mercator4 v7, UniTato)

Genes assigned to this bin (16):
- Soltu.DM.08G019590
- Soltu.DM.04G021050
- Soltu.DM.04G018410
- Soltu.DM.10G029910
- Soltu.DM.04G018450
- Soltu.DM.04G018480
- Soltu.DM.04G020920
- Soltu.DM.04G020940
- Soltu.DM.04G020930
- Soltu.DM.04G018490
- Soltu.DM.04G021040
- Soltu.DM.03G032840
- Soltu.DM.04G018440
- Soltu.DM.04G021020
- Soltu.DM.04G020960
- Soltu.DM.04G018460

Identifier: 14.5.1.1.2
Parent bin: RNA biosynthesis > DNA-binding transcriptional regulation > basic DNA-binding domain > basic leucine zipper (bZIP) domain
